Pathway: Biosynthesis of siderophore group nonribosomal peptides - Syntrophus aciditrophicus
KEGG pathway sat01053
Organism: Syntrophus aciditrophicus (Prokaryotes > Bacteria > Thermodesulfobacteriota > Syntrophus)
Genes are placed on KEGG's reference pathway by orthology. The organism may not use every step.
Class: Metabolism > Metabolism of terpenoids and polyketides

Reactions:
- Chorismate <=> Isochorismate (R01717, EC 5.4.4.2). Catalysed by menaquinone-specific isochorismate synthase: SYN_02398.
- 2,3-Dihydroxybenzoate => Enterochelin. 6 ATP + 3 2,3-Dihydroxybenzoate + 3 L-Serine <=> Enterochelin + 6 AMP + 6 Diphosphate (R07644, EC 6.3.2.14). Catalysed by 2,3-dihydroxybenzoate---[aryl-carrier protein] ligase: SYN_01638.
